Polar auxin transport

Organism: Setaria italica
Source: Plant Reactome R-SIT-8858053; GO: auxin polar transport (GO:0009926)

Inferred computationally, by protein orthology, from the curated rice pathway; names of forms and residue numbers follow that pathway's proteins.

Parent pathway: Auxin transport; Root gravitropism

Steps:

Reaction 1: Auxin efflux transport (plasma membrane)
IAA(-) [cytosol] => IAA(-) [periplasmic space]
Catalyst: (PIN) Auxin efflux transporter [plasma membrane], auxin efflux transmembrane transporter activity
Where:
  IAA(-) = indole-3-acetate
  (PIN) Auxin efflux transporter = any of LOC101752791, LOC101753110, LOC101756002, LOC101757726

Participating genes (4): LOC101752791, LOC101753110, LOC101756002, LOC101757726